Biotin biosynthesis in Mycobacterium nebraskense

Class: Cofactor biosynthesis. Proteins placed by automatic annotation (unreviewed entries).

Sub-pathway: 7,8-diaminononanoate from 8-amino-7-oxononanoate (SAM route)
Step 1 of 1: adenosylmethionine--8-amino-7-oxononanoate transaminase (EC 2.6.1.62). Genes: bioA (AWC17_10725, A0A1X1Z424)
  (8S)-8-amino-7-oxononanoate + S-adenosyl-L-methionine = S-adenosyl-4-methylsulfanyl-2-oxobutanoate + (7R,8S)-7,8-diammoniononanoate [RHEA:16861]

Sub-pathway: biotin from 7,8-diaminononanoate
Step 1 of 2: dethiobiotin synthase (EC 6.3.3.3). Genes: bioD (AWC17_10735, A0A1X1Z4B8)
  (7R,8S)-7,8-diammoniononanoate + CO2 + ATP = (4R,5S)-dethiobiotin + ADP + phosphate + 3 H(+) [RHEA:15805]
Step 2 of 2: biotin synthase (EC 2.8.1.6). Genes: bioB (AWC17_10760, A0A0F5N7V9)
  (4R,5S)-dethiobiotin + (sulfur carrier)-SH + 2 reduced [2Fe-2S]-[ferredoxin] + 2 S-adenosyl-L-methionine = (sulfur carrier)-H + biotin + 2 5'-deoxyadenosine + 2 L-methionine + 2 oxidized [2Fe-2S]-[ferredoxin] [RHEA:22060]
